DTDP-L-rhamnose biosynthesis in Streptomyces showdoensis

Class: Carbohydrate biosynthesis. Proteins placed by automatic annotation (unreviewed entries).

Member: dTDP-4-dehydrorhamnose 3,5-epimerase (EC 5.1.3.13). Genes: VO63_01455 (A0A2P2GVJ8)
  dTDP-4-dehydro-6-deoxy-alpha-D-glucose = dTDP-4-dehydro-beta-L-rhamnose [RHEA:16969]
Other members. Genes: VO63_03465 (A0A2P2GUM3), VO63_01440 (A0A2P2GVL0)
